Organism: Arabis alpina
Source: PlantRegMap
Method: promoter motif matches that lie in conserved elements or pass the FunTFBS conservation filter

Targets with a functional binding site (FunTFBS) (46):
AALP_AA8G089200, AALP_AA8G022700, AALP_AA8G116300, AALP_AAs59531U000300, AALP_AA6G254700, AALP_AA7G084800, AALP_AA5G144800, AALP_AA1G094900, AALP_AA7G054700, AALP_AA8G186900, AALP_AAs48021U000200, AALP_AA3G346100, AALP_AA1G274000, AALP_AA7G065200, AALP_AA2G140800, AALP_AA3G266500, AALP_AA4G260100, AALP_AA2G183000, AALP_AA1G094800, AALP_AA8G303900, AALP_AAs39140U000300, AALP_AA5G227500, AALP_AA8G229800, AALP_AA6G210500, AALP_AA1G024300,
AALP_AA2G183100, AALP_AA8G175000, AALP_AA3G086500, AALP_AA1G308200, AALP_AA6G177400, AALP_AA2G156700, AALP_AA8G038000, AALP_AA6G046200, AALP_AA1G339700, AALP_AA4G218800, AALP_AA7G070500, AALP_AA1G169000, AALP_AA1G296600, AALP_AAs50902U000100, AALP_AA2G070600, AALP_AA5G291400, AALP_AA8G048300, AALP_AA4G021200, AALP_AA3G036600, AALP_AA4G188200, AALP_AA5G035700

Targets with a motif in a conserved element (158):
AALP_AA7G114900 AALP_AA5G016100 AALP_AA2G249800 AALP_AA2G058900 AALP_AA8G435300 AALP_AA7G027100 AALP_AA4G242100 AALP_AA5G135000 AALP_AA3G176200 AALP_AA6G333200 AALP_AA2G126500 AALP_AAs39623U000200 AALP_AA8G066600 AALP_AA3G051800 AALP_AAs73724U000100 AALP_AA3G136000 AALP_AA6G062200 AALP_AA5G291100 AALP_AA4G246600 AALP_AA5G171100 AALP_AA7G081600 AALP_AA5G070200 AALP_AA1G079400 AALP_AA1G073700 AALP_AA8G218200
AALP_AA6G142400 AALP_AA5G119500 AALP_AA3G122300 AALP_AA5G025000 AALP_AA1G132900 AALP_AA6G057900 AALP_AA6G123400 AALP_AA6G106500 AALP_AA7G163100 AALP_AA8G427500 AALP_AA8G235700 AALP_AA6G170600 AALP_AA5G232900 AALP_AA3G250800 AALP_AA5G187700 AALP_AA8G268700 AALP_AA3G130700 AALP_AA4G223100 AALP_AA8G499700 AALP_AA2G231500 AALP_AA8G068800 AALP_AA8G040200 AALP_AA6G040200 AALP_AAs75065U000400 AALP_AA3G099000
AALP_AA5G005700 AALP_AA5G291900 AALP_AA8G353900 AALP_AA7G203700 AALP_AA8G501200 AALP_AA7G128200 AALP_AA7G009700 AALP_AA8G159100 AALP_AA8G006000 AALP_AA3G193900 AALP_AA6G267700 AALP_AA8G507600 AALP_AA1G172000 AALP_AA7G212300 AALP_AA6G321200 AALP_AAs42083U000200 AALP_AA2G045900 AALP_AA3G326500 AALP_AA8G440300 AALP_AA3G049600 AALP_AA6G114800 AALP_AA6G310300 AALP_AAs42262U000400 AALP_AA6G231100 AALP_AA8G374800
AALP_AA3G135900 AALP_AAs59562U000300 AALP_AA7G189800 AALP_AA8G037100 AALP_AA8G370800 AALP_AA5G069800 AALP_AA4G246500 AALP_AA1G172100 AALP_AA8G424400 AALP_AA6G064700 AALP_AA6G058000 AALP_AA8G507100 AALP_AA6G314200 AALP_AA2G064000 AALP_AA2G132000 AALP_AA7G099000 AALP_AA3G347100 AALP_AAs42083U000100 AALP_AA8G376100 AALP_AA3G100200 AALP_AA3G041700 AALP_AA8G503100 AALP_AA8G225400 AALP_AA2G226500 AALP_AA2G152200
AALP_AA7G149100 AALP_AA8G018100 AALP_AA6G274700 AALP_AA2G219100 AALP_AA1G046300 AALP_AA2G218900 AALP_AA8G121000 AALP_AA6G043800 AALP_AA3G135800 AALP_AA3G106900 AALP_AA1G078300 AALP_AA5G063600 AALP_AA6G354400 AALP_AA6G017000 AALP_AA4G036000 AALP_AA7G264800 AALP_AA2G250900 AALP_AA8G090700 AALP_AA2G250700 AALP_AA3G294000 AALP_AA8G396600 AALP_AA5G085500 AALP_AA8G494700 AALP_AA8G399400 AALP_AA8G499800
AALP_AA5G016200 AALP_AA3G207500 AALP_AA8G142600 AALP_AA8G025900 AALP_AA3G338900 AALP_AA8G160200 AALP_AA8G505400 AALP_AA1G066700 AALP_AA7G099100 AALP_AA7G113000 AALP_AA1G345900 AALP_AA1G073600 AALP_AA1G347500 AALP_AA3G031000 AALP_AA1G145900 AALP_AA3G340000 AALP_AA3G315600 AALP_AA3G252400 AALP_AA1G070600 AALP_AA2G224600 AALP_AA1G073800 AALP_AA7G110500 AALP_AA1G025200 AALP_AA6G040100 AALP_AA1G071900
AALP_AA6G309600 AALP_AA6G064600 AALP_AA3G005900 AALP_AA3G372300 AALP_AA4G000800 AALP_AA8G042400 AALP_AA8G422100 AALP_AA6G070200

Regulon: AALP_AA6G177400 targets
